Organism: Aspergillus transmontanensis. Proteins placed by automatic annotation (unreviewed entries).

Member: pyridoxal 5'-phosphate synthase (glutamine hydrolyzing) (EC 4.3.3.6). Genes: BDV41DRAFT_495085 (A0A5N6WAH5)
  aldehydo-D-ribose 5-phosphate + D-glyceraldehyde 3-phosphate + L-glutamine = pyridoxal 5'-phosphate + L-glutamate + phosphate + 3 H2O + H(+) [RHEA:31507]

Pathway: pyridoxal 5'-phosphate biosynthesis (cofactor biosynthesis) in Aspergillus transmontanensis.
